Organism: Hydrogenovibrio crunogenus. Proteins placed by automatic annotation (unreviewed entries).

Member: glutathione gamma-glutamate hydrolase (EC 3.4.19.13); gamma-glutamyltransferase (EC 2.3.2.2). Genes: ggt (GHNINEIG_01808, A0A4P7P0Y4)
  glutathione + H2O = L-cysteinylglycine + L-glutamate [RHEA:28807]
  an N-terminal (5-L-glutamyl)-[peptide] + an alpha-amino acid = 5-L-glutamyl amino acid + an N-terminal L-alpha-aminoacyl-[peptide] [RHEA:23904]
  an S-substituted glutathione + H2O = an S-substituted L-cysteinylglycine + L-glutamate [RHEA:59468]

Pathway: glutathione metabolism (sulfur metabolism) in Hydrogenovibrio crunogenus.
